UDP-alpha-D-glucuronate biosynthesis in Anseongella ginsenosidimutans

Class: Nucleotide-sugar biosynthesis. Proteins placed by automatic annotation (unreviewed entries).

Sub-pathway: UDP-alpha-D-glucuronate from UDP-alpha-D-glucose
Step 1 of 1: UDP-glucose 6-dehydrogenase (EC 1.1.1.22). Genes: EDD80_11427 (A0A4R3KPF9), EDD80_103100 (A0A4R3KSP9)
  UDP-alpha-D-glucose + 2 NAD(+) + H2O = UDP-alpha-D-glucuronate + 2 NADH + 3 H(+) [RHEA:23596]
